MapMan bin: Photosynthesis > photophosphorylation > photosystem II > photosynthetic acclimation > non-photochemical quenching (NPQ) > qE/qZ-type quenching > regulatory protein (NPQ7)
Species: Chenopodium quinoa
Database: MapMan bin assignment (MapMan store resource 546)
Identifier: 1.1.1.5.3.1.8
Parent bin: Photosynthesis > photophosphorylation > photosystem II > photosynthetic acclimation > non-photochemical quenching (NPQ) > qE/qZ-type quenching

Genes assigned to this bin (2):
- aur62010863-ra
- aur62019862-ra
